Pathway: Glycolysis / Gluconeogenesis - Halobacillus amylolyticus
KEGG pathway hamy00010
Organism: Halobacillus amylolyticus (Prokaryotes > Bacteria > Bacilli > Halobacillus)
Derived from the reference map by orthology, which does not show that the pathway is active here.
Class: Metabolism > Carbohydrate metabolism

Glycolysis (Embden-Meyerhof pathway), glucose => pyruvate (module M00001, complete in this genome)
1) alpha-D-Glucose => alpha-D-Glucose 6-phosphate. ATP + alpha-D-Glucose <=> ADP + alpha-D-Glucose 6-phosphate (R01786, EC 2.7.1.2). Catalysed by glucokinase: MUO15_01930.
2) alpha-D-Glucose 6-phosphate <=> D-Fructose 6-phosphate (R13199, EC 5.3.1.9). Catalysed by glucose-6-phosphate isomerase: MUO15_20165.
3) D-Fructose 6-phosphate => D-Fructose 1,6-bisphosphate. ATP + D-Fructose 6-phosphate <=> ADP + D-Fructose 1,6-bisphosphate (R00756, EC 2.7.1.11). Catalysed by 6-phosphofructokinase 1: pfkA (MUO15_20740).
4) D-Fructose 1,6-bisphosphate <=> Glycerone phosphate + D-Glyceraldehyde 3-phosphate (R01068, EC 4.1.2.13). Catalysed by fructose-bisphosphate aldolase, class I: MUO15_10985; fructose-bisphosphate aldolase, class II: fba (MUO15_16780).
5) Glycerone phosphate <=> D-Glyceraldehyde 3-phosphate. D-Glyceraldehyde 3-phosphate <=> Glycerone phosphate (R01015, EC 5.3.1.1). Catalysed by triosephosphate isomerase (TIM): tpiA (MUO15_19570).
6) D-Glyceraldehyde 3-phosphate <=> 3-Phospho-D-glyceroyl phosphate. D-Glyceraldehyde 3-phosphate + Orthophosphate + NAD+ <=> 3-Phospho-D-glyceroyl phosphate + NADH + H+ (R01061, EC 1.2.1.12, 1.2.1.59). Catalysed by glyceraldehyde 3-phosphate dehydrogenase (phosphorylating): gap (MUO15_19560); glyceraldehyde-3-phosphate dehydrogenase (NAD(P)+) (phosphorylating): MUO15_20810. Alternatively: D-Glyceraldehyde 3-phosphate + Orthophosphate + NADP+ <=> 3-Phospho-D-glyceroyl phosphate + NADPH + H+ (R01063, EC 1.2.1.59). Catalysed by glyceraldehyde-3-phosphate dehydrogenase (NAD(P)+) (phosphorylating): MUO15_20810.
7) 3-Phospho-D-glyceroyl phosphate <=> 3-Phospho-D-glycerate. ATP + 3-Phospho-D-glycerate <=> ADP + 3-Phospho-D-glyceroyl phosphate (R01512, EC 2.7.2.3). Catalysed by phosphoglycerate kinase: MUO15_19565.
8) 3-Phospho-D-glycerate <=> 2-Phospho-D-glycerate. 2-Phospho-D-glycerate <=> 3-Phospho-D-glycerate (R01518, EC 5.4.2.11, 5.4.2.12). Catalysed by 2,3-bisphosphoglycerate-dependent phosphoglycerate mutase: MUO15_03150; 2,3-bisphosphoglycerate-independent phosphoglycerate mutase: gpmI (MUO15_19575).
9) 2-Phospho-D-glycerate <=> Phosphoenolpyruvate. 2-Phospho-D-glycerate <=> Phosphoenolpyruvate + H2O (R00658, EC 4.2.1.11). Catalysed by enolase 1/2/3: eno (MUO15_19580).
10) Phosphoenolpyruvate => Pyruvate. ATP + Pyruvate <=> ADP + Phosphoenolpyruvate (R00200, EC 2.7.1.40). Catalysed by pyruvate kinase: pyk (MUO15_20745).

Pyruvate oxidation, pyruvate => acetyl-CoA (module M00307, complete in this genome)
1) Pyruvate + Thiamin diphosphate => 2-(alpha-Hydroxyethyl)thiamine diphosphate. Pyruvate + Thiamin diphosphate <=> 2-(alpha-Hydroxyethyl)thiamine diphosphate + CO2 (R00014, EC 1.2.4.1). Catalysed by pyruvate dehydrogenase E1 component subunit alpha: pdhA (MUO15_05620); pyruvate dehydrogenase E1 component subunit beta: MUO15_05615.
2) 2-(alpha-Hydroxyethyl)thiamine diphosphate + Enzyme N6-(lipoyl)lysine <=> [Dihydrolipoyllysine-residue acetyltransferase] S-acetyldihydrolipoyllysine + Thiamin diphosphate (R03270, EC 1.2.4.1). Catalysed by pyruvate dehydrogenase E1 component subunit alpha: pdhA; pyruvate dehydrogenase E1 component subunit beta: MUO15_05615.
3) [Dihydrolipoyllysine-residue acetyltransferase] S-acetyldihydrolipoyllysine <=> Acetyl-CoA + Enzyme N6-(dihydrolipoyl)lysine. Acetyl-CoA + Enzyme N6-(dihydrolipoyl)lysine <=> CoA + [Dihydrolipoyllysine-residue acetyltransferase] S-acetyldihydrolipoyllysine (R02569, EC 2.3.1.12). Catalysed by pyruvate dehydrogenase E2 component (dihydrolipoyllysine-residue acetyltransferase): MUO15_05610.
* Alternative to steps 1-3: Pyruvate => Acetyl-CoA. Pyruvate + CoA + NAD+ <=> Acetyl-CoA + CO2 + NADH + H+ (R00209, EC 1.2.1.104). Catalysed by pyruvate dehydrogenase E1 component subunit alpha: pdhA; pyruvate dehydrogenase E1 component subunit beta: MUO15_05615; dihydrolipoyl dehydrogenase: lpdA (MUO15_02225), lpdA (MUO15_05605), lpdA (MUO15_20870); pyruvate dehydrogenase E2 component (dihydrolipoyllysine-residue acetyltransferase): MUO15_05610.
4) Enzyme N6-(dihydrolipoyl)lysine <=> Enzyme N6-(lipoyl)lysine. Enzyme N6-(dihydrolipoyl)lysine + NAD+ <=> Enzyme N6-(lipoyl)lysine + NADH + H+ (R07618, EC 1.8.1.4). Catalysed by dihydrolipoyl dehydrogenase: lpdA.

Further reactions
* D-Fructose 1,6-bisphosphate => D-Fructose 6-phosphate. D-Fructose 1,6-bisphosphate + H2O <=> D-Fructose 6-phosphate + Orthophosphate (R00762, EC 3.1.3.11). Catalysed by fructose-1,6-bisphosphatase II: glpX (MUO15_16800), glpX (MUO15_20030).
* beta-D-Glucose => beta-D-Glucose 6-phosphate. ATP + beta-D-Glucose <=> ADP + beta-D-Glucose 6-phosphate (R01600, EC 2.7.1.2). Catalysed by glucokinase: MUO15_01930.
* alpha-D-Glucose 6-phosphate <=> beta-D-Glucose 6-phosphate (R02739, EC 5.3.1.9). Catalysed by glucose-6-phosphate isomerase: MUO15_20165.
* alpha-D-Glucose 6-phosphate <=> beta-D-Fructose 6-phosphate (R02740, EC 5.3.1.9). Catalysed by glucose-6-phosphate isomerase: MUO15_20165.
* Pyruvate <=> Phosphoenolpyruvate. ATP + Pyruvate + Orthophosphate <=> AMP + Phosphoenolpyruvate + Diphosphate (R00206, EC 2.7.9.1). Catalysed by pyruvate, orthophosphate dikinase: ppdK (MUO15_17680).
* Acetate => Acetyl-CoA. ATP + Acetate + CoA <=> AMP + Diphosphate + Acetyl-CoA (R00235, EC 6.2.1.1). Catalysed by acetyl-CoA synthetase: MUO15_03410, MUO15_08090, acsA (MUO15_12025).
* Acetaldehyde <=> Acetate. Acetaldehyde + NAD+ + H2O <=> Acetate + NADH + H+ (R00710, EC 1.2.1.3). Catalysed by aldehyde dehydrogenase (NAD+): MUO15_10560, MUO15_14785, MUO15_16615.
* Acetaldehyde <=> Acetate. Acetaldehyde + NADP+ + H2O <=> Acetate + NADPH + H+ (R00711, EC 1.2.1.-). Catalysed by aldehyde dehydrogenase: MUO15_15805.
* Ethanol <=> Acetaldehyde. Ethanol + NAD+ <=> Acetaldehyde + NADH + H+ (R00754, EC 1.1.1.1). Catalysed by S-(hydroxymethyl)glutathione dehydrogenase / alcohol dehydrogenase: MUO15_08850, MUO15_19770.
* D-Glucose 1-phosphate <=> alpha-D-Glucose 6-phosphate (R00959, EC 5.4.2.2). Catalysed by phosphoglucomutase: MUO15_19005.
* D-Glucose => alpha-D-Glucose 6-phosphate. Protein N(pi)-phospho-L-histidine + D-Glucose <=> Protein histidine + alpha-D-Glucose 6-phosphate (R02738, EC 2.7.1.199). Catalysed by sugar PTS system EIIA component: MUO15_15855, MUO15_16120; glucose PTS system EIICBA or EIICB component: ptsG (MUO15_07695).
* Salicin => Salicin 6-phosphate. Protein N(pi)-phospho-L-histidine + Salicin <=> Protein histidine + Salicin 6-phosphate (R04394, EC 2.7.1.-). Catalysed by sugar PTS system EIIA component: MUO15_15855, MUO15_16120.
* Salicin 6-phosphate => beta-D-Glucose 6-phosphate. Salicin 6-phosphate + H2O <=> Salicyl alcohol + beta-D-Glucose 6-phosphate (R05134, EC 3.2.1.86). Catalysed by 6-phospho-beta-glucosidase: MUO15_18370; 6-phospho-beta-glucosidase: bglA (MUO15_09540).
* Arbutin => Arbutin 6-phosphate. Protein N(pi)-phospho-L-histidine + Arbutin <=> Protein histidine + Arbutin 6-phosphate (R05132, EC 2.7.1.-). Catalysed by sugar PTS system EIIA component: MUO15_15855, MUO15_16120.
* Arbutin 6-phosphate => beta-D-Glucose 6-phosphate. Arbutin 6-phosphate + H2O <=> Hydroquinone + beta-D-Glucose 6-phosphate (R05133, EC 3.2.1.86). Catalysed by 6-phospho-beta-glucosidase: MUO15_18370; 6-phospho-beta-glucosidase: bglA.

Modules complete in this genome
* Glycolysis, core module involving three-carbon compounds (M00002)
* Glycolysis (Embden-Meyerhof pathway), glucose => pyruvate (M00001)
* Pyruvate oxidation, pyruvate => acetyl-CoA (M00307)
